A KEGG organism pathway
Organism: Chryseobacterium carnipullorum (Prokaryotes > Bacteria > Bacteroidota > Chryseobacterium)
Projected from a reference pathway through KEGG orthologs, so not all of it need apply to this organism.

Reaction sequence 1 (genes listed for only part of it)
Step 1: L-Tyrosine <=> 3-(4-Hydroxyphenyl)pyruvate. L-Tyrosine + 2-Oxoglutarate <=> 3-(4-Hydroxyphenyl)pyruvate + L-Glutamate (R00734, EC 2.6.1.1, 2.6.1.9). Catalysed by aspartate aminotransferase: EG346_10925, EG346_18570, EG346_20830; histidinol-phosphate aminotransferase: hisC (EG346_19650).
Step 2: 3-(4-Hydroxyphenyl)pyruvate => Homogentisate. 3-(4-Hydroxyphenyl)pyruvate + Oxygen <=> Homogentisate + CO2 (R02521, EC 1.13.11.27). Catalysed by 4-hydroxyphenylpyruvate dioxygenase: hppD (EG346_00745).
Step 3: Homogentisate => 4-Maleylacetoacetate. Homogentisate + Oxygen <=> 4-Maleylacetoacetate (R02519, EC 1.13.11.5). Catalysed by homogentisate 1,2-dioxygenase: EG346_00730.
Step 4: 4-Maleylacetoacetate => 4-Fumarylacetoacetate. Reaction R03181. No gene is listed for this step.
Step 5: 4-Fumarylacetoacetate => Acetoacetate + Fumarate. Acetoacetate + Fumarate <=> 4-Fumarylacetoacetate + H2O (R01364, EC 3.7.1.2). Catalysed by fumarylacetoacetase: fahA (EG346_00755).

Further reactions
- L-Tyrosine => 3,4-Dihydroxy-L-phenylalanine. L-Tyrosine + Oxygen <=> 3,4-Dihydroxy-L-phenylalanine + H2O (R00731, EC 1.14.18.1). Catalysed by tyrosinase: EG346_02980.
- 5,6-Dihydroxyindole => Indole-5,6-quinone. 2 5,6-Dihydroxyindole + Oxygen <=> 2 Indole-5,6-quinone + 2 H2O (R04884, EC 1.14.18.1). Catalysed by tyrosinase: EG346_02980.
- L-Tyrosine => Dopaquinone. 3,4-Dihydroxy-L-phenylalanine + L-Tyrosine + Oxygen <=> Dopaquinone + 3,4-Dihydroxy-L-phenylalanine + H2O (R02078, EC 1.14.18.1). Catalysed by tyrosinase: EG346_02980.
- Succinate semialdehyde => Succinate. Succinate semialdehyde + NAD+ + H2O <=> Succinate + NADH + H+ (R00713, EC 1.2.1.16). Catalysed by succinate-semialdehyde dehydrogenase / glutarate-semialdehyde dehydrogenase: EG346_09355.
- Succinate semialdehyde => Succinate. Succinate semialdehyde + NADP+ + H2O <=> Succinate + NADPH + H+ (R00714, EC 1.2.1.16, 1.2.1.79). Catalysed by succinate-semialdehyde dehydrogenase / glutarate-semialdehyde dehydrogenase: EG346_09355.
- 3,4-Dihydroxyphenylethyleneglycol <=> 3,4-Dihydroxymandelaldehyde. 3,4-Dihydroxyphenylethyleneglycol + NAD+ <=> 3,4-Dihydroxymandelaldehyde + NADH + H+ (R04880, EC 1.1.1.1). Catalysed by alcohol dehydrogenase: EG346_00710; alcohol dehydrogenase, propanol-preferring: adhP (EG346_13185).

Name of this pathway: Tyrosine metabolism - Chryseobacterium carnipullorum
KEGG pathway ccau00350
Class: Metabolism > Amino acid metabolism
